Organism: Kalanchoe marnieriana
Source: PlantRegMap
Method: promoter scan with the factor's binding motif, no further support

Genes with the motif in their promoter (954):
Kalax.0001s0035, Kalax.0001s0051, Kalax.0001s0139, Kalax.0001s0165, Kalax.0001s0177, Kalax.0001s0179, Kalax.0001s0275, Kalax.0002s0023, Kalax.0002s0043, Kalax.0002s0051, Kalax.0002s0092, Kalax.0002s0111, Kalax.0002s0123, Kalax.0002s0247, Kalax.0002s0272, Kalax.0002s0290, Kalax.0002s0314, Kalax.0002s0315, Kalax.0002s0326, Kalax.0003s0149, Kalax.0003s0187, Kalax.0004s0006, Kalax.0004s0080, Kalax.0004s0101, Kalax.0004s0111,
Kalax.0004s0131, Kalax.0004s0153, Kalax.0004s0320, Kalax.0004s0327, Kalax.0005s0022, Kalax.0005s0152, Kalax.0005s0214, Kalax.0005s0286, Kalax.0006s0008, Kalax.0006s0041, Kalax.0006s0044, Kalax.0006s0080, Kalax.0006s0137, Kalax.0006s0147, Kalax.0006s0181, Kalax.0006s0219, Kalax.0006s0283, Kalax.0007s0029, Kalax.0007s0034, Kalax.0007s0069, Kalax.0007s0137, Kalax.0007s0166, Kalax.0008s0087, Kalax.0008s0124, Kalax.0008s0210,
Kalax.0008s0214, Kalax.0009s0005, Kalax.0009s0038, Kalax.0009s0126, Kalax.0009s0128, Kalax.0009s0150, Kalax.0009s0165, Kalax.0009s0172, Kalax.0010s0024, Kalax.0010s0031, Kalax.0010s0060, Kalax.0010s0119, Kalax.0010s0125, Kalax.0010s0166, Kalax.0010s0227, Kalax.0011s0054, Kalax.0011s0061, Kalax.0011s0090, Kalax.0011s0127, Kalax.0011s0141, Kalax.0011s0149, Kalax.0011s0218, Kalax.0012s0068, Kalax.0012s0151, Kalax.0012s0183,
Kalax.0013s0155, Kalax.0013s0177, Kalax.0014s0012, Kalax.0014s0033, Kalax.0014s0079, Kalax.0014s0149, Kalax.0014s0155, Kalax.0014s0183, Kalax.0015s0023, Kalax.0015s0064, Kalax.0015s0092, Kalax.0015s0105, Kalax.0016s0017, Kalax.0016s0052, Kalax.0016s0138, Kalax.0016s0147, Kalax.0016s0150, Kalax.0016s0156, Kalax.0016s0241, Kalax.0017s0038, Kalax.0017s0125, Kalax.0017s0126, Kalax.0017s0139, Kalax.0017s0146, Kalax.0017s0197,
Kalax.0017s0208, Kalax.0017s0222, Kalax.0017s0223, Kalax.0018s0031, Kalax.0018s0132, Kalax.0018s0140, Kalax.0018s0149, Kalax.0018s0171, Kalax.0018s0181, Kalax.0019s0002, Kalax.0019s0047, Kalax.0020s0015, Kalax.0020s0147, Kalax.0020s0157, Kalax.0021s0077, Kalax.0022s0045, Kalax.0022s0100, Kalax.0022s0149, Kalax.0022s0172, Kalax.0022s0179, Kalax.0023s0049, Kalax.0023s0074, Kalax.0023s0080, Kalax.0023s0113, Kalax.0023s0124,
Kalax.0024s0050, Kalax.0024s0058, Kalax.0024s0104, Kalax.0024s0151, Kalax.0024s0160, Kalax.0024s0163, Kalax.0024s0180, Kalax.0025s0099, Kalax.0025s0120, Kalax.0026s0028, Kalax.0026s0055, Kalax.0026s0101, Kalax.0026s0150, Kalax.0027s0084, Kalax.0027s0120, Kalax.0027s0124, Kalax.0027s0134, Kalax.0028s0042, Kalax.0028s0047, Kalax.0028s0059, Kalax.0028s0074, Kalax.0029s0024, Kalax.0029s0039, Kalax.0029s0063, Kalax.0029s0146,
Kalax.0030s0147, Kalax.0030s0148, Kalax.0031s0048, Kalax.0032s0164, Kalax.0033s0043, Kalax.0033s0068, Kalax.0033s0077, Kalax.0033s0093, Kalax.0033s0101, Kalax.0033s0154, Kalax.0034s0021, Kalax.0034s0092, Kalax.0034s0163, Kalax.0034s0165, Kalax.0035s0027, Kalax.0035s0115, Kalax.0036s0004, Kalax.0036s0037, Kalax.0036s0098, Kalax.0037s0014, Kalax.0037s0040, Kalax.0037s0136, Kalax.0038s0023, Kalax.0038s0027, Kalax.0038s0055,
Kalax.0038s0056, Kalax.0038s0080, Kalax.0038s0086, Kalax.0038s0128, Kalax.0038s0157, Kalax.0038s0163, Kalax.0039s0009, Kalax.0039s0063, Kalax.0039s0067, Kalax.0039s0096, Kalax.0039s0124, Kalax.0039s0127, Kalax.0039s0129, Kalax.0039s0144, Kalax.0040s0020, Kalax.0041s0028, Kalax.0041s0067, Kalax.0041s0137, Kalax.0042s0030, Kalax.0042s0046, Kalax.0042s0047, Kalax.0042s0069, Kalax.0042s0097, Kalax.0042s0130, Kalax.0042s0134,
Kalax.0042s0141, Kalax.0042s0155, Kalax.0042s0159, Kalax.0043s0021, Kalax.0044s0071, Kalax.0044s0100, Kalax.0044s0103, Kalax.0044s0106, Kalax.0045s0002, Kalax.0045s0020, Kalax.0045s0035, Kalax.0045s0037, Kalax.0046s0083, Kalax.0047s0102, Kalax.0047s0111, Kalax.0048s0049, Kalax.0048s0062, Kalax.0048s0065, Kalax.0048s0079, Kalax.0049s0063, Kalax.0049s0080, Kalax.0049s0090, Kalax.0049s0091, Kalax.0049s0106, Kalax.0049s0148,
Kalax.0050s0044, Kalax.0050s0048, Kalax.0050s0082, Kalax.0050s0102, Kalax.0051s0050, Kalax.0052s0010, Kalax.0052s0076, Kalax.0052s0077, Kalax.0053s0044, Kalax.0053s0045, Kalax.0053s0094, Kalax.0055s0006, Kalax.0055s0070, Kalax.0056s0100, Kalax.0057s0055, Kalax.0057s0139, Kalax.0057s0149, Kalax.0058s0015, Kalax.0058s0030, Kalax.0060s0044, Kalax.0060s0057, Kalax.0060s0059, Kalax.0060s0121, Kalax.0061s0006, Kalax.0061s0050,
Kalax.0061s0148, Kalax.0062s0092, Kalax.0062s0093, Kalax.0062s0104, Kalax.0063s0023, Kalax.0063s0101, Kalax.0064s0001, Kalax.0064s0014, Kalax.0064s0111, Kalax.0066s0040, Kalax.0066s0082, Kalax.0066s0095, Kalax.0068s0058, Kalax.0068s0060, Kalax.0068s0096, Kalax.0068s0111, Kalax.0069s0015, Kalax.0069s0018, Kalax.0069s0033, Kalax.0069s0059, Kalax.0070s0023, Kalax.0070s0027, Kalax.0070s0088, Kalax.0072s0016, Kalax.0073s0040,
Kalax.0073s0057, Kalax.0074s0016, Kalax.0074s0070, Kalax.0075s0002, Kalax.0075s0059, Kalax.0075s0066, Kalax.0076s0041, Kalax.0077s0070, Kalax.0078s0004, Kalax.0078s0010, Kalax.0079s0017, Kalax.0081s0113, Kalax.0082s0093, Kalax.0082s0094, Kalax.0082s0104, Kalax.0084s0002, Kalax.0084s0019, Kalax.0084s0081, Kalax.0084s0084, Kalax.0085s0037, Kalax.0085s0087, Kalax.0087s0071, Kalax.0088s0076, Kalax.0089s0033, Kalax.0090s0020,
Kalax.0090s0051, Kalax.0091s0094, Kalax.0092s0011, Kalax.0092s0086, Kalax.0093s0008, Kalax.0093s0075, Kalax.0094s0024, Kalax.0094s0050, Kalax.0095s0040, Kalax.0095s0081, Kalax.0096s0054, Kalax.0096s0063, Kalax.0096s0077, Kalax.0097s0087, Kalax.0100s0007, Kalax.0100s0093, Kalax.0102s0077, Kalax.0102s0086, Kalax.0103s0015, Kalax.0104s0002, Kalax.0104s0017, Kalax.0104s0020, Kalax.0104s0082, Kalax.0105s0023, Kalax.0105s0049,
Kalax.0105s0086, Kalax.0107s0017, Kalax.0107s0020, Kalax.0107s0027, Kalax.0107s0041, Kalax.0107s0046, Kalax.0107s0051, Kalax.0107s0069, Kalax.0108s0007, Kalax.0108s0063, Kalax.0109s0063, Kalax.0109s0084, Kalax.0109s0104, Kalax.0110s0027, Kalax.0110s0040, Kalax.0110s0078, Kalax.0112s0028, Kalax.0112s0064, Kalax.0112s0069, Kalax.0112s0085, Kalax.0113s0024, Kalax.0114s0099, Kalax.0114s0109, Kalax.0115s0035, Kalax.0115s0077,
Kalax.0115s0078, Kalax.0115s0104, Kalax.0116s0035, Kalax.0117s0051, Kalax.0117s0061, Kalax.0118s0015, Kalax.0120s0068, Kalax.0121s0006, Kalax.0123s0026, Kalax.0124s0051, Kalax.0124s0072, Kalax.0125s0045, Kalax.0126s0029, Kalax.0126s0032, Kalax.0126s0051, Kalax.0126s0074, Kalax.0127s0050, Kalax.0127s0051, Kalax.0130s0009, Kalax.0130s0063, Kalax.0130s0079, Kalax.0132s0019, Kalax.0132s0020, Kalax.0132s0021, Kalax.0132s0057,
Kalax.0132s0072, Kalax.0132s0082, Kalax.0133s0007, Kalax.0133s0049, Kalax.0134s0006, Kalax.0136s0077, Kalax.0136s0095, Kalax.0137s0004, Kalax.0137s0031, Kalax.0140s0033, Kalax.0140s0049, Kalax.0140s0078, Kalax.0141s0025, Kalax.0141s0026, Kalax.0142s0015, Kalax.0145s0020, Kalax.0145s0026, Kalax.0145s0028, Kalax.0149s0029, Kalax.0150s0016, Kalax.0150s0063, Kalax.0150s0064, Kalax.0151s0009, Kalax.0151s0018, Kalax.0151s0028,
Kalax.0151s0053, Kalax.0154s0013, Kalax.0154s0018, Kalax.0155s0001, Kalax.0155s0041, Kalax.0155s0057, Kalax.0156s0036, Kalax.0158s0061, Kalax.0158s0071, Kalax.0159s0057, Kalax.0162s0065, Kalax.0162s0079, Kalax.0162s0082, Kalax.0163s0030, Kalax.0163s0031, Kalax.0164s0012, Kalax.0164s0022, Kalax.0164s0042, Kalax.0166s0009, Kalax.0166s0010, Kalax.0166s0065, Kalax.0167s0036, Kalax.0168s0065, Kalax.0168s0066, Kalax.0170s0019,
Kalax.0171s0015, Kalax.0172s0002, Kalax.0172s0016, Kalax.0172s0055, Kalax.0172s0061, Kalax.0172s0074, Kalax.0173s0031, Kalax.0176s0020, Kalax.0176s0059, Kalax.0176s0060, Kalax.0177s0031, Kalax.0178s0060, Kalax.0178s0062, Kalax.0182s0046, Kalax.0182s0084, Kalax.0183s0011, Kalax.0184s0030, Kalax.0185s0053, Kalax.0186s0010, Kalax.0186s0040, Kalax.0186s0052, Kalax.0187s0049, Kalax.0188s0010, Kalax.0188s0036, Kalax.0189s0031,
Kalax.0189s0032, Kalax.0190s0046, Kalax.0191s0029, Kalax.0191s0050, Kalax.0193s0024, Kalax.0193s0038, Kalax.0193s0039, Kalax.0194s0027, Kalax.0197s0044, Kalax.0201s0023, Kalax.0202s0006, Kalax.0202s0008, Kalax.0203s0007, Kalax.0203s0021, Kalax.0205s0011, Kalax.0205s0035, Kalax.0205s0060, Kalax.0206s0016, Kalax.0206s0062, Kalax.0208s0025, Kalax.0210s0015, Kalax.0210s0037, Kalax.0210s0053, Kalax.0211s0020, Kalax.0212s0012,
Kalax.0213s0009, Kalax.0213s0010, Kalax.0213s0028, Kalax.0216s0040, Kalax.0217s0003, Kalax.0218s0078, Kalax.0219s0013, Kalax.0222s0015, Kalax.0224s0010, Kalax.0225s0003, Kalax.0226s0051, Kalax.0227s0015, Kalax.0228s0023, Kalax.0229s0028, Kalax.0229s0061, Kalax.0231s0023, Kalax.0231s0045, Kalax.0233s0001, Kalax.0233s0033, Kalax.0235s0017, Kalax.0236s0020, Kalax.0236s0054, Kalax.0240s0028, Kalax.0242s0022, Kalax.0243s0018,
Kalax.0244s0031, Kalax.0245s0014, Kalax.0245s0024, Kalax.0247s0006, Kalax.0247s0018, Kalax.0248s0002, Kalax.0248s0010, Kalax.0250s0002, Kalax.0250s0028, Kalax.0250s0044, Kalax.0251s0004, Kalax.0251s0022, Kalax.0251s0034, Kalax.0253s0019, Kalax.0253s0062, Kalax.0255s0002, Kalax.0256s0025, Kalax.0262s0042, Kalax.0263s0063, Kalax.0264s0036, Kalax.0265s0019, Kalax.0265s0026, Kalax.0265s0034, Kalax.0267s0011, Kalax.0267s0034,
Kalax.0268s0009, Kalax.0269s0022, Kalax.0269s0048, Kalax.0272s0035, Kalax.0273s0024, Kalax.0277s0002, Kalax.0279s0033, Kalax.0280s0003, Kalax.0280s0004, Kalax.0280s0022, Kalax.0280s0023, Kalax.0280s0035, Kalax.0280s0040, Kalax.0281s0009, Kalax.0281s0020, Kalax.0283s0030, Kalax.0284s0027, Kalax.0284s0052, Kalax.0285s0036, Kalax.0285s0044, Kalax.0286s0003, Kalax.0290s0029, Kalax.0290s0050, Kalax.0292s0010, Kalax.0292s0046,
Kalax.0293s0011, Kalax.0294s0021, Kalax.0297s0002, Kalax.0297s0042, Kalax.0297s0051, Kalax.0298s0008, Kalax.0298s0019, Kalax.0298s0050, Kalax.0299s0029, Kalax.0301s0019, Kalax.0302s0032, Kalax.0302s0048, Kalax.0303s0006, Kalax.0304s0044, Kalax.0305s0036, Kalax.0306s0021, Kalax.0306s0034, Kalax.0307s0010, Kalax.0310s0014, Kalax.0310s0036, Kalax.0315s0031, Kalax.0316s0004, Kalax.0317s0020, Kalax.0317s0037, Kalax.0320s0024,
Kalax.0321s0004, Kalax.0322s0003, Kalax.0322s0019, Kalax.0322s0025, Kalax.0322s0043, Kalax.0322s0045, Kalax.0325s0007, Kalax.0327s0014, Kalax.0327s0042, Kalax.0327s0043, Kalax.0329s0013, Kalax.0329s0025, Kalax.0329s0032, Kalax.0329s0038, Kalax.0330s0005, Kalax.0330s0040, Kalax.0331s0025, Kalax.0332s0022, Kalax.0332s0023, Kalax.0333s0057, Kalax.0334s0043, Kalax.0335s0047, Kalax.0335s0053, Kalax.0338s0001, Kalax.0338s0016,
Kalax.0341s0045, Kalax.0341s0051, Kalax.0343s0014, Kalax.0344s0012, Kalax.0345s0005, Kalax.0345s0006, Kalax.0348s0013, Kalax.0350s0010, Kalax.0350s0017, Kalax.0351s0007, Kalax.0351s0019, Kalax.0351s0027, Kalax.0351s0048, Kalax.0355s0006, Kalax.0360s0029, Kalax.0361s0019, Kalax.0361s0028, Kalax.0363s0035, Kalax.0364s0008, Kalax.0365s0020, Kalax.0365s0021, Kalax.0365s0026, Kalax.0366s0020, Kalax.0369s0025, Kalax.0370s0027,
Kalax.0371s0017, Kalax.0371s0046, Kalax.0372s0007, Kalax.0374s0003, Kalax.0376s0019, Kalax.0377s0008, Kalax.0377s0034, Kalax.0377s0036, Kalax.0377s0040, Kalax.0378s0018, Kalax.0379s0026, Kalax.0382s0021, Kalax.0383s0031, Kalax.0385s0035, Kalax.0387s0036, Kalax.0388s0034, Kalax.0390s0018, Kalax.0391s0019, Kalax.0392s0016, Kalax.0393s0025, Kalax.0394s0011, Kalax.0397s0014, Kalax.0397s0022, Kalax.0399s0001, Kalax.0399s0012,
Kalax.0401s0004, Kalax.0403s0013, Kalax.0403s0019, Kalax.0407s0023, Kalax.0407s0046, Kalax.0408s0007, Kalax.0410s0033, Kalax.0411s0023, Kalax.0411s0035, Kalax.0413s0023, Kalax.0415s0003, Kalax.0416s0017, Kalax.0418s0023, Kalax.0419s0034, Kalax.0420s0043, Kalax.0420s0045, Kalax.0422s0007, Kalax.0422s0019, Kalax.0423s0011, Kalax.0423s0028, Kalax.0424s0017, Kalax.0425s0001, Kalax.0425s0006, Kalax.0425s0020, Kalax.0425s0029,
Kalax.0426s0001, Kalax.0426s0005, Kalax.0426s0007, Kalax.0426s0028, Kalax.0429s0015, Kalax.0429s0017, Kalax.0431s0008, Kalax.0435s0022, Kalax.0437s0051, Kalax.0438s0012, Kalax.0441s0002, Kalax.0442s0027, Kalax.0442s0041, Kalax.0445s0034, Kalax.0451s0003, Kalax.0451s0034, Kalax.0451s0051, Kalax.0451s0062, Kalax.0452s0034, Kalax.0456s0019, Kalax.0460s0020, Kalax.0461s0009, Kalax.0463s0003, Kalax.0468s0032, Kalax.0470s0034,
Kalax.0472s0001, Kalax.0472s0020, Kalax.0473s0015, Kalax.0476s0002, Kalax.0480s0001, Kalax.0480s0006, Kalax.0482s0030, Kalax.0485s0004, Kalax.0485s0016, Kalax.0485s0035, Kalax.0487s0006, Kalax.0487s0007, Kalax.0490s0004, Kalax.0490s0005, Kalax.0490s0007, Kalax.0492s0033, Kalax.0493s0050, Kalax.0494s0008, Kalax.0496s0039, Kalax.0496s0040, Kalax.0497s0002, Kalax.0497s0031, Kalax.0497s0032, Kalax.0497s0035, Kalax.0497s0036,
Kalax.0498s0003, Kalax.0499s0020, Kalax.0500s0002, Kalax.0502s0016, Kalax.0506s0004, Kalax.0509s0015, Kalax.0509s0018, Kalax.0510s0002, Kalax.0514s0030, Kalax.0518s0018, Kalax.0522s0012, Kalax.0522s0034, Kalax.0527s0023, Kalax.0528s0005, Kalax.0529s0025, Kalax.0530s0015, Kalax.0530s0032, Kalax.0539s0008, Kalax.0543s0034, Kalax.0545s0002, Kalax.0545s0008, Kalax.0545s0014, Kalax.0550s0017, Kalax.0551s0006, Kalax.0552s0031,
Kalax.0553s0015, Kalax.0558s0027, Kalax.0562s0007, Kalax.0564s0006, Kalax.0564s0010, Kalax.0564s0011, Kalax.0566s0010, Kalax.0566s0012, Kalax.0567s0027, Kalax.0568s0034, Kalax.0570s0001, Kalax.0572s0023, Kalax.0572s0024, Kalax.0573s0019, Kalax.0574s0010, Kalax.0575s0004, Kalax.0579s0009, Kalax.0579s0013, Kalax.0579s0014, Kalax.0582s0007, Kalax.0582s0011, Kalax.0584s0007, Kalax.0584s0017, Kalax.0585s0025, Kalax.0592s0005,
Kalax.0592s0006, Kalax.0594s0017, Kalax.0594s0018, Kalax.0599s0011, Kalax.0599s0014, Kalax.0599s0015, Kalax.0600s0001, Kalax.0606s0008, Kalax.0607s0005, Kalax.0610s0029, Kalax.0614s0006, Kalax.0616s0001, Kalax.0616s0007, Kalax.0616s0008, Kalax.0626s0014, Kalax.0632s0007, Kalax.0634s0006, Kalax.0634s0016, Kalax.0640s0011, Kalax.0641s0004, Kalax.0642s0006, Kalax.0643s0033, Kalax.0644s0014, Kalax.0645s0004, Kalax.0645s0007,
Kalax.0648s0004, Kalax.0649s0014, Kalax.0651s0002, Kalax.0654s0001, Kalax.0660s0015, Kalax.0665s0006, Kalax.0667s0023, Kalax.0668s0013, Kalax.0668s0016, Kalax.0670s0017, Kalax.0677s0011, Kalax.0677s0020, Kalax.0681s0002, Kalax.0683s0009, Kalax.0687s0013, Kalax.0691s0020, Kalax.0697s0013, Kalax.0698s0007, Kalax.0708s0022, Kalax.0709s0013, Kalax.0709s0017, Kalax.0710s0015, Kalax.0710s0016, Kalax.0712s0014, Kalax.0720s0002,
Kalax.0722s0021, Kalax.0726s0013, Kalax.0731s0021, Kalax.0733s0016, Kalax.0736s0015, Kalax.0740s0020, Kalax.0751s0012, Kalax.0754s0010, Kalax.0757s0017, Kalax.0759s0001, Kalax.0760s0001, Kalax.0760s0007, Kalax.0760s0013, Kalax.0760s0014, Kalax.0763s0003, Kalax.0767s0021, Kalax.0772s0003, Kalax.0773s0009, Kalax.0787s0003, Kalax.0789s0012, Kalax.0790s0005, Kalax.0819s0004, Kalax.0821s0016, Kalax.0825s0004, Kalax.0828s0014,
Kalax.0829s0005, Kalax.0831s0012, Kalax.0835s0011, Kalax.0835s0023, Kalax.0838s0002, Kalax.0843s0010, Kalax.0847s0003, Kalax.0848s0002, Kalax.0850s0017, Kalax.0854s0009, Kalax.0863s0015, Kalax.0866s0003, Kalax.0866s0004, Kalax.0868s0003, Kalax.0868s0011, Kalax.0869s0001, Kalax.0872s0002, Kalax.0875s0004, Kalax.0898s0005, Kalax.0899s0008, Kalax.0908s0008, Kalax.0911s0010, Kalax.0912s0001, Kalax.0912s0009, Kalax.0918s0008,
Kalax.0926s0010, Kalax.0933s0001, Kalax.0935s0001, Kalax.0939s0018, Kalax.0948s0004, Kalax.0970s0005, Kalax.0971s0001, Kalax.0975s0008, Kalax.0980s0005, Kalax.0981s0008, Kalax.0983s0011, Kalax.0989s0014, Kalax.0989s0015, Kalax.0993s0007, Kalax.0998s0007, Kalax.1004s0007, Kalax.1006s0012, Kalax.1009s0004, Kalax.1009s0006, Kalax.1019s0006, Kalax.1025s0015, Kalax.1026s0008, Kalax.1034s0004, Kalax.1041s0009, Kalax.1049s0001,
Kalax.1062s0005, Kalax.1068s0003, Kalax.1071s0008, Kalax.1072s0004, Kalax.1076s0002, Kalax.1089s0001, Kalax.1114s0004, Kalax.1119s0001, Kalax.1124s0001, Kalax.1127s0008, Kalax.1131s0001, Kalax.1136s0004, Kalax.1151s0005, Kalax.1153s0007, Kalax.1176s0001, Kalax.1183s0009, Kalax.1191s0009, Kalax.1192s0005, Kalax.1194s0001, Kalax.1196s0004, Kalax.1210s0006, Kalax.1216s0007, Kalax.1220s0003, Kalax.1236s0002, Kalax.1238s0001,
Kalax.1251s0002, Kalax.1255s0001, Kalax.1268s0001, Kalax.1279s0001, Kalax.1284s0007, Kalax.1323s0008, Kalax.1325s0012, Kalax.1341s0003, Kalax.1359s0005, Kalax.1378s0001, Kalax.1387s0001, Kalax.1434s0010, Kalax.1488s0002, Kalax.1488s0003, Kalax.1522s0001, Kalax.1544s0001, Kalax.1606s0002, Kalax.1611s0001, Kalax.1616s0002, Kalax.1617s0002, Kalax.1627s0001, Kalax.1655s0002, Kalax.1665s0002, Kalax.1684s0001, Kalax.1739s0001,
Kalax.1740s0001, Kalax.1763s0001, Kalax.1770s0001, Kalax.1808s0001

Regulon: Kalax.0829s0005 targets
